Organism: Elaeis guineensis
Source: MapMan bin assignment (PLAZA 5.0)

Genes assigned to this bin (2):
- p5.00_sc00007_p0183
- p5.00_sc00033_p0175

MapMan bin: Protein biosynthesis > ribosome biogenesis > large ribosomal subunit (LSU) > LSU processome > pre-60S ribosomal subunit nuclear assembly > assembly factor (NOP15)
Identifier: 17.1.2.2.1.7
Parent bin: Protein biosynthesis > ribosome biogenesis > large ribosomal subunit (LSU) > LSU processome > pre-60S ribosomal subunit nuclear assembly
